Pathway: Valine, leucine and isoleucine degradation - Mycolicibacterium goodii
KEGG pathway mgo00280
Organism: Mycolicibacterium goodii (Prokaryotes > Bacteria > Actinomycetota > Mycolicibacterium)
Derived from the reference map by orthology, which does not show that the pathway is active here.
Class: Metabolism > Amino acid metabolism

## Propanoyl-CoA metabolism, propanoyl-CoA => succinyl-CoA (module M00741, complete in this genome)
(1) Propanoyl-CoA => (S)-Methylmalonyl-CoA. ATP + Propanoyl-CoA + HCO3- <=> ADP + Orthophosphate + (S)-Methylmalonyl-CoA (R01859, EC 6.4.1.3). Catalysed by acetyl-CoA/propionyl-CoA/long-chain acyl-CoA carboxylase, biotin carboxylase, biotin carboxyl carrier protein: AFA91_29945; acetyl-CoA/propionyl-CoA carboxylase carboxyl transferase subunit: AFA91_18460; propionyl-CoA/long-chain acyl-CoA carboxylase carboxyl transferase subunit: AFA91_29895; acyl-CoA carboxylase epsilon subunit: AFA91_29900.
(2) (S)-Methylmalonyl-CoA <=> (R)-Methylmalonyl-CoA. (R)-Methylmalonyl-CoA <=> (S)-Methylmalonyl-CoA (R02765, EC 5.1.99.1). Catalysed by methylmalonyl-CoA/ethylmalonyl-CoA epimerase: AFA91_15895.
(3) (R)-Methylmalonyl-CoA <=> Succinyl-CoA (R00833, EC 5.4.99.2). Catalysed by methylmalonyl-CoA mutase: AFA91_24065, AFA91_24070; methylmalonyl-CoA mutase, N-terminal domain: AFA91_16105; methylmalonyl-CoA mutase, C-terminal domain: AFA91_16110.

## Leucine degradation, leucine => acetoacetate + acetyl-CoA (module M00036, partly present)
(1) L-Leucine <=> 4-Methyl-2-oxopentanoate. L-Leucine + 2-Oxoglutarate <=> 4-Methyl-2-oxopentanoate + L-Glutamate (R01090, EC 2.6.1.42). Catalysed by branched-chain amino acid aminotransferase: AFA91_01550, AFA91_18715.
(2) 4-Methyl-2-oxopentanoate + Enzyme N6-(lipoyl)lysine => [Dihydrolipoyllysine-residue (2-methylpropanoyl)transferase] S-(3-methylbutanoyl)dihydrolipoyllysine. 4-Methyl-2-oxopentanoate + Thiamin diphosphate <=> 3-Methyl-1-hydroxybutyl-ThPP + CO2 (R07601, EC 1.2.4.4). Catalysed by 2-oxoisovalerate dehydrogenase E1 component subunit alpha: AFA91_16955; 2-oxoisovalerate dehydrogenase E1 component subunit beta: AFA91_16960; 2-oxoisovalerate dehydrogenase E1 component: AFA91_13850, AFA91_23140, AFA91_27160. Then: 3-Methyl-1-hydroxybutyl-ThPP + Enzyme N6-(lipoyl)lysine <=> [Dihydrolipoyllysine-residue (2-methylpropanoyl)transferase] S-(3-methylbutanoyl)dihydrolipoyllysine + Thiamin diphosphate (R07602, EC 1.2.4.4). Catalysed by 2-oxoisovalerate dehydrogenase E1 component subunit alpha: AFA91_16955; 2-oxoisovalerate dehydrogenase E1 component subunit beta: AFA91_16960; 2-oxoisovalerate dehydrogenase E1 component: AFA91_13850, AFA91_23140, AFA91_27160.
(3) [Dihydrolipoyllysine-residue (2-methylpropanoyl)transferase] S-(3-methylbutanoyl)dihydrolipoyllysine => 3-Methylbutanoyl-CoA + Enzyme N6-(dihydrolipoyl)lysine. 3-Methylbutanoyl-CoA + Enzyme N6-(dihydrolipoyl)lysine <=> CoA + [Dihydrolipoyllysine-residue (2-methylpropanoyl)transferase] S-(3-methylbutanoyl)dihydrolipoyllysine (R04097, EC 2.3.1.168). Catalysed by 2-oxoisovalerate dehydrogenase E2 component (dihydrolipoyl transacylase): AFA91_16965.
(4) Enzyme N6-(dihydrolipoyl)lysine => Enzyme N6-(lipoyl)lysine. Enzyme N6-(dihydrolipoyl)lysine + NAD+ <=> Enzyme N6-(lipoyl)lysine + NADH + H+ (R07618, EC 1.8.1.4). Catalysed by dihydrolipoyl dehydrogenase: AFA91_00740.
(5) From the product of step 3: 3-Methylbutanoyl-CoA => 3-Methylcrotonyl-CoA. 3-Methylbutanoyl-CoA + FAD <=> 3-Methylcrotonyl-CoA + FADH2 (R04095, EC 1.3.8.7). Catalysed by acyl-CoA dehydrogenase: AFA91_02255, AFA91_07410, AFA91_09830, AFA91_13255, AFA91_16430, AFA91_16450, AFA91_16480, AFA91_20045, AFA91_22805, AFA91_28680, AFA91_28725, AFA91_29205, AFA91_32720.
(6) 3-Methylcrotonyl-CoA => 3-Methylglutaconyl-CoA. ATP + 3-Methylcrotonyl-CoA + HCO3- <=> ADP + Orthophosphate + 3-Methylglutaconyl-CoA (R04138, EC 6.4.1.4). Catalysed by 3-methylcrotonyl-CoA carboxylase alpha subunit: AFA91_16935; 3-methylcrotonyl-CoA carboxylase beta subunit: AFA91_16930.
(7) 3-Methylglutaconyl-CoA <=> (S)-3-Hydroxy-3-methylglutaryl-CoA. Reaction R02085. No gene is listed for this step.
(8) (S)-3-Hydroxy-3-methylglutaryl-CoA => Acetoacetate. (S)-3-Hydroxy-3-methylglutaryl-CoA <=> Acetyl-CoA + Acetoacetate (R01360, EC 4.1.3.4). Catalysed by hydroxymethylglutaryl-CoA lyase: AFA91_00790, AFA91_28715, AFA91_28930.

## Further reactions
- 3-Methyl-2-oxobutanoic acid + Thiamin diphosphate => 2-Methyl-1-hydroxypropyl-ThPP. 3-Methyl-2-oxobutanoic acid + Thiamin diphosphate <=> 2-Methyl-1-hydroxypropyl-ThPP + CO2 (R07599, EC 1.2.4.4). Catalysed by 2-oxoisovalerate dehydrogenase E1 component subunit alpha: AFA91_16955; 2-oxoisovalerate dehydrogenase E1 component subunit beta: AFA91_16960; 2-oxoisovalerate dehydrogenase E1 component: AFA91_13850, AFA91_23140, AFA91_27160.
- 2-Methyl-1-hydroxypropyl-ThPP + Enzyme N6-(lipoyl)lysine <=> [Dihydrolipoyllysine-residue (2-methylpropanoyl)transferase] S-(2-methylpropanoyl)dihydrolipoyllysine + Thiamin diphosphate (R07600, EC 1.2.4.4). Catalysed by 2-oxoisovalerate dehydrogenase E1 component subunit alpha: AFA91_16955; 2-oxoisovalerate dehydrogenase E1 component subunit beta: AFA91_16960; 2-oxoisovalerate dehydrogenase E1 component: AFA91_13850, AFA91_23140, AFA91_27160.
- (S)-3-Methyl-2-oxopentanoic acid + Thiamin diphosphate => 2-Methyl-1-hydroxybutyl-ThPP. (S)-3-Methyl-2-oxopentanoic acid + Thiamin diphosphate <=> 2-Methyl-1-hydroxybutyl-ThPP + CO2 (R07603, EC 1.2.4.4). Catalysed by 2-oxoisovalerate dehydrogenase E1 component subunit alpha: AFA91_16955; 2-oxoisovalerate dehydrogenase E1 component subunit beta: AFA91_16960; 2-oxoisovalerate dehydrogenase E1 component: AFA91_13850, AFA91_23140, AFA91_27160.
- Enzyme N6-(lipoyl)lysine + 2-Methyl-1-hydroxybutyl-ThPP => [Dihydrolipoyllysine-residue (2-methylpropanoyl)transferase] S-(2-methylbutanoyl)dihydrolipoyllysine + Thiamin diphosphate. 2-Methyl-1-hydroxybutyl-ThPP + Enzyme N6-(lipoyl)lysine <=> [Dihydrolipoyllysine-residue (2-methylpropanoyl)transferase] S-(2-methylbutanoyl)dihydrolipoyllysine + Thiamin diphosphate (R07604, EC 1.2.4.4). Catalysed by 2-oxoisovalerate dehydrogenase E1 component subunit alpha: AFA91_16955; 2-oxoisovalerate dehydrogenase E1 component subunit beta: AFA91_16960; 2-oxoisovalerate dehydrogenase E1 component: AFA91_13850, AFA91_23140, AFA91_27160.
- [Dihydrolipoyllysine-residue (2-methylpropanoyl)transferase] S-(2-methylbutanoyl)dihydrolipoyllysine => (S)-2-Methylbutanoyl-CoA + Enzyme N6-(dihydrolipoyl)lysine. (S)-2-Methylbutanoyl-CoA + Enzyme N6-(dihydrolipoyl)lysine <=> CoA + [Dihydrolipoyllysine-residue (2-methylpropanoyl)transferase] S-(2-methylbutanoyl)dihydrolipoyllysine (R03174, EC 2.3.1.168). Catalysed by 2-oxoisovalerate dehydrogenase E2 component (dihydrolipoyl transacylase): AFA91_16965.
- (S)-2-Methylbutanoyl-CoA => 2-Methylbut-2-enoyl-CoA. (S)-2-Methylbutanoyl-CoA + Acceptor <=> 2-Methylbut-2-enoyl-CoA + Reduced acceptor (R03172, EC 1.3.8.5, 1.3.8.7). Catalysed by acyl-CoA dehydrogenase: AFA91_02255, AFA91_07410, AFA91_09830, AFA91_13255, AFA91_16430, AFA91_16450, AFA91_16480, AFA91_20045, AFA91_22805, AFA91_28680, AFA91_28725, AFA91_29205, AFA91_32720; short-chain 2-methylacyl-CoA dehydrogenase: AFA91_16940.
- 2-Methylbut-2-enoyl-CoA => (2S,3S)-3-Hydroxy-2-methylbutanoyl-CoA. (2S,3S)-3-Hydroxy-2-methylbutanoyl-CoA <=> 2-Methylbut-2-enoyl-CoA + H2O (R04204, EC 4.2.1.17). Catalysed by enoyl-CoA hydratase: AFA91_14245, AFA91_16970, AFA91_24165, AFA91_27895; 3-hydroxyacyl-CoA dehydrogenase / enoyl-CoA hydratase / 3-hydroxybutyryl-CoA epimerase: AFA91_12085.
- (2S,3S)-3-Hydroxy-2-methylbutanoyl-CoA <=> 2-Methylacetoacetyl-CoA. (2S,3S)-3-Hydroxy-2-methylbutanoyl-CoA + NAD+ <=> 2-Methylacetoacetyl-CoA + NADH + H+ (R04203, EC 1.1.1.35). Catalysed by 3-hydroxyacyl-CoA dehydrogenase / enoyl-CoA hydratase / 3-hydroxybutyryl-CoA epimerase: AFA91_12085.
- 2-Methylacetoacetyl-CoA => Propanoyl-CoA + Acetyl-CoA. Propanoyl-CoA + Acetyl-CoA <=> CoA + 2-Methylacetoacetyl-CoA (R00927, EC 2.3.1.16). Catalysed by acetyl-CoA acyltransferase: AFA91_10755, AFA91_10810, AFA91_14625, AFA91_16445, AFA91_23135, AFA91_24820.
- Acetyl-CoA <=> Acetoacetyl-CoA. 2 Acetyl-CoA <=> CoA + Acetoacetyl-CoA (R00238, EC 2.3.1.16, 2.3.1.9). Catalysed by acetyl-CoA C-acetyltransferase: AFA91_10755, AFA91_10810, AFA91_08810, AFA91_09690, AFA91_11140, AFA91_12080, AFA91_13050, AFA91_14265, AFA91_15900, AFA91_19315, AFA91_20135, AFA91_21830, AFA91_28220, AFA91_28245, AFA91_29440; acetyl-CoA acyltransferase: AFA91_10755, AFA91_10810, AFA91_14625, AFA91_16445, AFA91_23135, AFA91_24820.
- [Dihydrolipoyllysine-residue (2-methylpropanoyl)transferase] S-(2-methylpropanoyl)dihydrolipoyllysine => 2-Methylpropanoyl-CoA + Enzyme N6-(dihydrolipoyl)lysine. 2-Methylpropanoyl-CoA + Enzyme N6-(dihydrolipoyl)lysine <=> CoA + [Dihydrolipoyllysine-residue (2-methylpropanoyl)transferase] S-(2-methylpropanoyl)dihydrolipoyllysine (R02662, EC 2.3.1.168). Catalysed by 2-oxoisovalerate dehydrogenase E2 component (dihydrolipoyl transacylase): AFA91_16965.
- 2-Methylpropanoyl-CoA => 2-Methylprop-2-enoyl-CoA. 2-Methylpropanoyl-CoA + Acceptor <=> 2-Methylprop-2-enoyl-CoA + Reduced acceptor (R02661, EC 1.3.8.5, 1.3.8.7). Catalysed by acyl-CoA dehydrogenase: AFA91_02255, AFA91_07410, AFA91_09830, AFA91_13255, AFA91_16430, AFA91_16450, AFA91_16480, AFA91_20045, AFA91_22805, AFA91_28680, AFA91_28725, AFA91_29205, AFA91_32720; short-chain 2-methylacyl-CoA dehydrogenase: AFA91_16940.
- 2-Methylprop-2-enoyl-CoA => (S)-3-Hydroxyisobutyryl-CoA. 2-Methylprop-2-enoyl-CoA + H2O <=> (S)-3-Hydroxyisobutyryl-CoA (R04224, EC 4.2.1.17). Catalysed by enoyl-CoA hydratase: AFA91_14245, AFA91_16970, AFA91_24165, AFA91_27895; 3-hydroxyacyl-CoA dehydrogenase / enoyl-CoA hydratase / 3-hydroxybutyryl-CoA epimerase: AFA91_12085.
- (S)-3-Hydroxyisobutyrate <=> (S)-Methylmalonate semialdehyde. (S)-3-Hydroxyisobutyrate + NAD+ <=> (S)-Methylmalonate semialdehyde + NADH + H+ (R05066, EC 1.1.1.31). Catalysed by 3-hydroxyisobutyrate dehydrogenase: AFA91_10190, AFA91_13405, AFA91_16070, AFA91_23205, AFA91_26510, AFA91_31415.
- (S)-Methylmalonate semialdehyde => Methylmalonate. (S)-Methylmalonate semialdehyde + NAD+ + H2O <=> Methylmalonate + NADH + H+ (R03869, EC 1.2.1.3). Catalysed by aldehyde dehydrogenase (NAD+): AFA91_03750, AFA91_08340, AFA91_08375, AFA91_08460, AFA91_09440, AFA91_09815, AFA91_11425, AFA91_16610, AFA91_19475, AFA91_19560, AFA91_19845, AFA91_22835.
- 3-Methylcrotonyl-CoA <=> 3-Hydroxyisovaleryl-CoA. 3-Hydroxyisovaleryl-CoA <=> 3-Methylcrotonyl-CoA + H2O (R04137, EC 4.2.1.17). Catalysed by enoyl-CoA hydratase: AFA91_14245, AFA91_16970, AFA91_24165, AFA91_27895; 3-hydroxyacyl-CoA dehydrogenase / enoyl-CoA hydratase / 3-hydroxybutyryl-CoA epimerase: AFA91_12085.
- Acetoacetate <=> Acetoacetyl-CoA. Succinyl-CoA + Acetoacetate <=> Succinate + Acetoacetyl-CoA (R00410, EC 2.8.3.5). Catalysed by 3-oxoacid CoA-transferase subunit A: AFA91_29430; 3-oxoacid CoA-transferase subunit B: AFA91_29425.
- Acetoacetate => Acetoacetyl-CoA. ATP + Acetoacetate + CoA <=> AMP + Diphosphate + Acetoacetyl-CoA (R01357, EC 6.2.1.16). Catalysed by acetoacetyl-CoA synthetase: AFA91_10630, AFA91_32760.
- L-Valine <=> 3-Methyl-2-oxobutanoic acid. L-Valine + 2-Oxoglutarate <=> 3-Methyl-2-oxobutanoic acid + L-Glutamate (R01214, EC 2.6.1.42). Catalysed by branched-chain amino acid aminotransferase: AFA91_01550, AFA91_18715.
- 2-Methyl-3-oxopropanoate => Propanoyl-CoA. 2-Methyl-3-oxopropanoate + CoA + NAD+ <=> Propanoyl-CoA + CO2 + NADH + H+ (R00922, EC 1.2.1.27). Catalysed by malonate-semialdehyde dehydrogenase (acetylating) / methylmalonate-semialdehyde dehydrogenase: AFA91_27250, AFA91_31405.
- L-Isoleucine <=> (S)-3-Methyl-2-oxopentanoic acid. L-Isoleucine + 2-Oxoglutarate <=> (S)-3-Methyl-2-oxopentanoic acid + L-Glutamate (R02199, EC 2.6.1.42). Catalysed by branched-chain amino acid aminotransferase: AFA91_01550, AFA91_18715.
- L-3-Aminoisobutanoate <=> (S)-Methylmalonate semialdehyde. L-3-Aminoisobutanoate + 2-Oxoglutarate <=> (S)-Methylmalonate semialdehyde + L-Glutamate (R04188, EC 2.6.1.22). Catalysed by 4-aminobutyrate aminotransferase / (S)-3-amino-2-methylpropionate transaminase / 5-aminovalerate transaminase: AFA91_02700, AFA91_05490, AFA91_25065.

## Modules complete in this genome
- Propanoyl-CoA metabolism, propanoyl-CoA => succinyl-CoA (M00741)
